EMBL GEMs Lactobacillus mellis Hon2: Transport, Outer Membrane Porin
Organism: Lactobacillus mellis Hon2
30 reactions and 1 gene.
The model file names no subsystems; reactions are grouped by the subsystem or pathway that their identifiers have in BiGG, VMH, KEGG or MetaCyc, so a group may be only a fragment of its pathway.

reaction | equation | compartment | EC | gene rule | PMID
4PEPTtex: LalaDgluMdapDala (pentapeptide) transport via diffusion (extracellular to periplasm) | L-alanine-D-glutamate-meso-2,6-diaminoheptanedioate-D-alanine [extracellular space] <-> L-alanine-D-glutamate-meso-2,6-diaminoheptanedioate-D-alanine [periplasm] | several | - | - | -
AIRStex: Aminoimidazole riboside transport via diffusion extracellular to periplasm | Aminoimidazole-riboside [extracellular space] <-> Aminoimidazole-riboside [periplasm] | several | - | - | -
ALAtex: L-alanine transport via diffusion (extracellular to periplasm) | L-Alanine [extracellular space] <-> L-Alanine [periplasm] | several | - | - | -
ANHGMtex: GlcNAc-anhMurNAc transport via diffusion (extracellular to periplasm) | N-Acetyl-D-glucosamine(anhydrous)N-Acetylmuramic acid [extracellular space] <-> N-Acetyl-D-glucosamine(anhydrous)N-Acetylmuramic acid [periplasm] | several | - | - | -
ARGtex: L-arginine transport via diffusion (extracellular to periplasm) | L-Arginine [extracellular space] <-> L-Arginine [periplasm] | several | - | - | -
BALAtex: Beta-alanine transport via diffusion (extracellular to periplasm) | Beta-Alanine [extracellular space] <-> Beta-Alanine [periplasm] | several | - | - | -
CD2tex: Cadmium (Cd+2) transport via diffusion (extracellular to periplasm) | Cadmium [extracellular space] <-> Cadmium [periplasm] | several | - | - | -
CLtex: Chloride (Cl-1) transport via diffusion (extracellular to periplasm) | Chloride [extracellular space] <-> Chloride [periplasm] | several | - | - | -
CRNtex: L-carnitine transport via diffusion (extracellular to periplasm) | L-Carnitine [extracellular space] <-> L-Carnitine [periplasm] | several | - | - | -
CU2tex: Copper (Cu+2) transport via diffusion (extracellular to periplasm) | Cu2+ [extracellular space] <-> Cu2+ [periplasm] | several | - | - | -
CYStex: L-cysteine transport via diffusion (extracellular to periplasm) | L-Cysteine [extracellular space] <-> L-Cysteine [periplasm] | several | - | - | -
DARBtex: D-arabinose transport via diffusion (extracellular to periplasm) | D Arabinose [extracellular space] <-> D Arabinose [periplasm] | several | - | WP_045922645.1 | -
DDGLCNtex: 2-dehydro-3-deoxy-D-gluconate transport via diffusion (extracellular to periplasm) | 2-Dehydro-3-deoxy-D-gluconate [extracellular space] <-> 2-Dehydro-3-deoxy-D-gluconate [periplasm] | several | - | - | -
DSERtex: D-serine transport via diffusion (extracellular to periplasm) | D-Serine [extracellular space] <-> D-Serine [periplasm] | several | - | - | -
FE3tex: Iron (III) transport via diffusion (extracellular to periplasm) | Fe3+ [extracellular space] <-> Fe3+ [periplasm] | several | - | - | -
FRUtex: D-fructose transport via diffusion (extracellular to periplasm) | D-Fructose [extracellular space] <-> D-Fructose [periplasm] | several | - | - | -
GLYtex: Glycine transport via diffusion (extracellular to periplasm) | Glycine [extracellular space] <-> Glycine [periplasm] | several | - | - | -
H2Otex: H2O transport via diffusion (extracellular to periplasm) | H2O [extracellular space] <-> H2O [periplasm] | several | - | none (spontaneous) | -
Ktex: Potassium transport via diffusion (extracellular to periplasm) | Potassium [extracellular space] <-> Potassium [periplasm] | several | - | - | -
LYStex: L-lysine transport via diffusion (extracellular to periplasm) | L-Lysine [extracellular space] <-> L-Lysine [periplasm] | several | - | - | -
LYXtex: L-Lyxose transport via diffusion (extracellular to periplasm) | L-Lyxose [extracellular space] <-> L-Lyxose [periplasm] | several | - | - | -
MALtex: Malate transport via diffusion (extracellular to periplasm) | L-Malate [extracellular space] <-> L-Malate [periplasm] | several | - | - | -
MG2tex: Magnesium (Mg+2) transport via diffusion (extracellular to periplasm) | Magnesium [extracellular space] <-> Magnesium [periplasm] | several | - | - | -
MMETtex: S-methyl-L-methionine transport via diffusion (extracellular to periplasm) | S-Methyl-L-methionine [extracellular space] <-> S-Methyl-L-methionine [periplasm] | several | - | - | -
NH4tex: Ammonia transport via diffusion (extracellular to periplasm) | Ammonium [extracellular space] <-> Ammonium [periplasm] | several | - | none (spontaneous) | -
ORNtex: Ornithine transport via diffusion (extracellular to periplasm) | Ornithine [extracellular space] <-> Ornithine [periplasm] | several | - | - | -
PPALtex: Propanal transport via diffusion (extracellular to periplasm) | Propanal [extracellular space] <-> Propanal [periplasm] | several | - | - | -
RAFFtex: Raffinose transport transport via diffusion extracellular to periplasm | Raffinose [extracellular space] <-> Raffinose [periplasm] | several | - | WP_045922645.1 | -
SKMtex: Shikimate transport via diffusion (extracellular to periplasm) | Shikimate [extracellular space] <-> Shikimate [periplasm] | several | - | - | -
TYRtex: L-tyrosine transport via diffusion (extracellular to periplasm) | L-Tyrosine [extracellular space] <-> L-Tyrosine [periplasm] | several | - | - | -